Carubv10005003m.g targets
Capsella rubella, PlantRegMap

Method: promoter scan with the factor's binding motif, no further support

Genes with the motif in their promoter (157):
Carubv10000192m.g, Carubv10000439m.g, Carubv10000529m.g, Carubv10000708m.g, Carubv10000921m.g, Carubv10000976m.g, Carubv10001065m.g, Carubv10001139m.g, Carubv10001234m.g, Carubv10001246m.g, Carubv10001416m.g, Carubv10001644m.g, Carubv10001995m.g, Carubv10002446m.g, Carubv10002462m.g, Carubv10002501m.g, Carubv10002791m.g, Carubv10002793m.g, Carubv10003178m.g, Carubv10003398m.g, Carubv10003473m.g, Carubv10003479m.g, Carubv10003495m.g, Carubv10003603m.g, Carubv10003626m.g,
Carubv10003717m.g, Carubv10003719m.g, Carubv10003739m.g, Carubv10003745m.g, Carubv10003860m.g, Carubv10003878m.g, Carubv10004496m.g, Carubv10004863m.g, Carubv10005020m.g, Carubv10006116m.g, Carubv10006401m.g, Carubv10006548m.g, Carubv10007012m.g, Carubv10007312m.g, Carubv10007322m.g, Carubv10007449m.g, Carubv10007561m.g, Carubv10007574m.g, Carubv10007666m.g, Carubv10007736m.g, Carubv10007842m.g, Carubv10008037m.g, Carubv10008038m.g, Carubv10008305m.g, Carubv10008331m.g,
Carubv10008455m.g, Carubv10008507m.g, Carubv10008534m.g, Carubv10008561m.g, Carubv10008574m.g, Carubv10009882m.g, Carubv10010355m.g, Carubv10010416m.g, Carubv10010659m.g, Carubv10010812m.g, Carubv10010888m.g, Carubv10011034m.g, Carubv10011577m.g, Carubv10011619m.g, Carubv10011728m.g, Carubv10011988m.g, Carubv10012239m.g, Carubv10012676m.g, Carubv10012904m.g, Carubv10013284m.g, Carubv10013471m.g, Carubv10013933m.g, Carubv10013944m.g, Carubv10013964m.g, Carubv10013995m.g,
Carubv10014039m.g, Carubv10014049m.g, Carubv10014197m.g, Carubv10014214m.g, Carubv10014223m.g, Carubv10014266m.g, Carubv10014277m.g, Carubv10014465m.g, Carubv10014584m.g, Carubv10014782m.g, Carubv10014797m.g, Carubv10015296m.g, Carubv10015456m.g, Carubv10015632m.g, Carubv10015944m.g, Carubv10015959m.g, Carubv10016083m.g, Carubv10016547m.g, Carubv10016750m.g, Carubv10016965m.g, Carubv10017211m.g, Carubv10017470m.g, Carubv10018087m.g, Carubv10018254m.g, Carubv10018444m.g,
Carubv10018482m.g, Carubv10018536m.g, Carubv10019050m.g, Carubv10019119m.g, Carubv10019180m.g, Carubv10019312m.g, Carubv10019558m.g, Carubv10019745m.g, Carubv10019822m.g, Carubv10019984m.g, Carubv10020059m.g, Carubv10020174m.g, Carubv10020201m.g, Carubv10020209m.g, Carubv10020294m.g, Carubv10020296m.g, Carubv10020403m.g, Carubv10020577m.g, Carubv10020734m.g, Carubv10021310m.g, Carubv10021920m.g, Carubv10022080m.g, Carubv10022302m.g, Carubv10022414m.g, Carubv10022440m.g,
Carubv10022474m.g, Carubv10022793m.g, Carubv10022915m.g, Carubv10022917m.g, Carubv10023048m.g, Carubv10023063m.g, Carubv10023368m.g, Carubv10023501m.g, Carubv10023596m.g, Carubv10023601m.g, Carubv10023671m.g, Carubv10024484m.g, Carubv10024499m.g, Carubv10024569m.g, Carubv10024574m.g, Carubv10024623m.g, Carubv10024958m.g, Carubv10025182m.g, Carubv10025270m.g, Carubv10025475m.g, Carubv10025841m.g, Carubv10026390m.g, Carubv10026780m.g, Carubv10026947m.g, Carubv10026970m.g,
Carubv10027384m.g, Carubv10027398m.g, Carubv10027476m.g, Carubv10027585m.g, Carubv10027708m.g, Carubv10027896m.g, Carubv10028702m.g
